# Enzyme classification > EC_4 lyases > EC_4.3 carbon-nitrogen lyase

Organism: Glycine max
Source: MapMan bin assignment (PLAZA 5.0)

Genes assigned to this bin (20):
LOC100781971, LOC100818526, Glyma.13G311067, LOC100804714, LOC100807985, Glyma.13G311133, LOC100778397, LOC100810076, LOC100813217, LOC100806445, LOC100798788, LOC100786909, LOC100808153, LOC100803331, LOC100793036, LOC100812289, LOC100788609, LOC100789150, LOC100815025, Glyma.04G156702

Identifier: 50.4.3
Parent bin: Enzyme classification > EC_4 lyases
